Mannose Metabolism (SMP0405943)

Organism: Parabacteroides sp. 20_3
Category: Metabolite Pathway / Metabolic
Propagated by homology from SMP0000842

Reactions among these elements:
1. GDP-L-fucose + NADP <=> GDP-4-Dehydro-6-deoxy-D-mannose + NADPH; catalysed by GDP-L-fucose synthase
2. D-Mannose 1-phosphate + Guanosine triphosphate + Hydrogen Ion => Pyrophosphate + Guanosine diphosphate mannose; catalysed by mannose-1-phosphate guanylyltransferase
3. Guanosine diphosphate mannose => Water + GDP-4-Dehydro-6-deoxy-D-mannose; catalysed by GDP-mannose 4,6-dehydratase

Proteins:
Phosphoglucosamine mutase; Mannose-1-phosphate guanylyltransferase; GDP-L-fucose synthase; GDP-mannose 4,6-dehydratase; Iron ABC transporter permease; Pyruvate dehydrogenase

Genes in the diagram:
DXC95_16465, glmM, DXC95_14050, fcl, gmd, DXC95_13140, DXC95_10500, DXC95_12845, DXC95_13945

Compounds and other labels in the diagram:
D-Mannose 1-phosphate; GDP-4-Dehydro-6-deoxy-D-mannose; GDP-L-fucose; Guanosine diphosphate mannose; Guanosine triphosphate; Hydrogen Ion; NADP; NADPH; Protein; Pyrophosphate; Water; α-D-mannose; α-D-Mannose 6-phosphate; β-D-fructofuranose 6-phosphate

Summary:
Escherichia coli can utilize D-mannose for its sole carbon and energy source. Alpha-D-mannose is introduced into the cytoplasm through a mannose PTS permease. A phosphotransferase system (PTS) takes up mannose producing D-mannose-6-phosphate which is then converted to D-fructose-6-phosphate via an isomerase. D-fructose-6-phosphate is an intermediate of glycolysis and can enter the pathways of metabolism. The first two enzymes in the pathway catalyze isomerizations that interconvert phosphorylated aldohexoses (β-D-glucose-6-phosphate, D-mannose-6-phosphate) and phosphorylated ketohexoses (D-fructose-6-phosphate). The reaction catalyzed by mannose-6-phosphate isomerase that produces D-mannose-6-phosphate is the first committed step in the biosynthesis of the activated mannose donor GDP-α-D-mannose. D-mannose-6-phosphate is then converted to GDP-D-mannose by the interaction of phosphomannomutase and mannose-1-phosphate guanylyltransferase. GDP-D-mannose produces GDP-L-fucose beginning with the dehydration to GDP-4-dehydro-6-deoxy-D-mannose. GDP-fucose is synthesized by a two step epimerase and reductase of GDP-4-dehydro-6-deoxy-D-mannose. L-fucose then enters the colanic acid building blocks biosynthesis pathway.